MapMan bin: Protein homeostasis > ubiquitin-proteasome system > N-degron pathways > Ac/N-degron pathway
Species: Phyllostachys edulis
Database: MapMan bin assignment (PLAZA 5.0)
Identifier: 19.2.1.1
Parent bin: Protein homeostasis > ubiquitin-proteasome system > N-degron pathways
Child terms with annotated genes: Protein homeostasis > ubiquitin-proteasome system > N-degron pathways > Ac/N-degron pathway > Doa10 E3 ubiquitin ligase complex (7)

Protein homeostasis > ubiquitin-proteasome system > N-degron pathways > Ac/N-degron pathway > Doa10 E3 ubiquitin ligase complex (7):
PH02Gene09597, PH02Gene13665, PH02Gene50112, PH02Gene37627, PH02Gene11211, PH02Gene02662, PH02Gene07789
